Organism: Emiliania huxleyi CCMP1516. Proteins placed by automatic annotation (unreviewed entries).

Member: prostaglandin-E synthase (EC 5.3.99.3). Genes: EMIHUDRAFT_443792 (A0A0D3JMQ6), EMIHUDRAFT_433989 (A0A0D3KBE2)
  prostaglandin H2 = prostaglandin E2 [RHEA:12893]
  prostaglandin H2 = (12S)-hydroxy-(5Z,8E,10E)-heptadecatrienoate + malonaldehyde [RHEA:48644]

Pathway: prostaglandin biosynthesis (lipid metabolism) in Emiliania huxleyi CCMP1516.
